A KEGG organism pathway
Organism: Providencia manganoxydans (Prokaryotes > Bacteria > Enterobacteria > Providencia)
Projected from a reference pathway through KEGG orthologs, so not all of it need apply to this organism.
Only part of this genome's gene assignments is listed here.

Reactions:
L-Asparagine => L-Aspartate. L-Asparagine + H2O <=> L-Aspartate + Ammonia (R00485, EC 3.5.1.1). Catalysed by L-asparaginase: ansA (JI723_09630), ansB (JI723_14225).
3-Cyano-L-alanine => gamma-Glutamyl-beta-cyanoalanine. 3-Cyano-L-alanine + L-Glutamate <=> gamma-Glutamyl-beta-cyanoalanine + H2O (R03970, EC 2.3.2.2). Catalysed by gamma-glutamyltranspeptidase / glutathione hydrolase: ggt (JI723_03810).
3-Aminopropiononitrile => gamma-Glutamyl-beta-aminopropiononitrile. 3-Aminopropiononitrile + L-Glutamate <=> gamma-Glutamyl-beta-aminopropiononitrile + H2O (R03971, EC 2.3.2.2). Catalysed by gamma-glutamyltranspeptidase / glutathione hydrolase: ggt.

Name of this pathway: Cyanoamino acid metabolism - Providencia manganoxydans
KEGG pathway pmag00460
Class: Metabolism > Metabolism of other amino acids
